Tetrahydrofolate interconversion in Allorhodopirellula heiligendammensis

Class: One-carbon metabolism. Proteins placed by automatic annotation (unreviewed entries).

Member: glycine hydroxymethyltransferase (EC 2.1.2.1). Genes: glyA (Poly21_17980, A0A5C6C4Y7)
  (6R)-5,10-methylene-5,6,7,8-tetrahydrofolate + glycine + H2O = (6S)-5,6,7,8-tetrahydrofolate + L-serine [RHEA:15481]
Member: methylenetetrahydrofolate reductase (NADH) (EC 1.5.1.54); methylenetetrahydrofolate reductase [NAD(P)H] (EC 1.5.1.20). Genes: metF (Poly21_02710, A0A5C6C3M0)
  (6S)-5-methyl-5,6,7,8-tetrahydrofolate + NAD(+) = (6R)-5,10-methylene-5,6,7,8-tetrahydrofolate + NADH + H(+) [RHEA:19821]
Member: methylenetetrahydrofolate dehydrogenase (NADP(+)) (EC 1.5.1.5); methenyltetrahydrofolate cyclohydrolase (EC 3.5.4.9). Genes: folD (Poly21_12320, A0A5C6C6F6)
  (6R)-5,10-methylene-5,6,7,8-tetrahydrofolate + NADP(+) = (6R)-5,10-methenyltetrahydrofolate + NADPH [RHEA:22812]
  (6R)-5,10-methenyltetrahydrofolate + H2O = (6R)-10-formyltetrahydrofolate + H(+) [RHEA:23700]
